# Cell division > cell cycle organisation > cell cycle control > CYCLIN-dependent protein kinase complex > catalytic component CDKB

Organism: Marchantia polymorpha
Source: MapMan bin assignment (MapMan store resource 538)

Genes assigned to this bin (1):
- mapoly0073s0027

Identifier: 13.2.1.2.2
Parent bin: Cell division > cell cycle organisation > cell cycle control > CYCLIN-dependent protein kinase complex
